Organism: Blastococcus aggregatus. Proteins placed by automatic annotation (unreviewed entries).

Member: enoyl-[acyl-carrier-protein] reductase (NADH) (EC 1.3.1.9). Genes: SAMN05660748_2555 (A0A285V733)
  a 2,3-saturated acyl-[ACP] + NAD(+) = a (2E)-enoyl-[ACP] + NADH + H(+) [RHEA:10240]

Pathway: mycolic acid biosynthesis (lipid metabolism) in Blastococcus aggregatus.
